GDP-L-fucose biosynthesis via de novo pathway in Fasciola gigantica

Class: Nucleotide-sugar biosynthesis. Proteins placed by automatic annotation (unreviewed entries).

Other members. Genes: FGIG_02938 (A0A504Z0T3)
